Alginate biosynthesis in Pseudomonas indica

Class: Glycan biosynthesis. Proteins placed by automatic annotation (unreviewed entries).

Member: GDP-mannose 6-dehydrogenase (EC 1.1.1.132). Genes: SAMN05216186_10843 (A0A1G9CSJ5)
  GDP-alpha-D-mannose + 2 NAD(+) + H2O = GDP-alpha-D-mannuronate + 2 NADH + 3 H(+) [RHEA:21728]
Member: mannuronan 5-epimerase (EC 5.1.3.37). Genes: SAMN05216186_10115 (A0A1G8SDS5), SAMN05216186_10838 (A0A1G9CRW5)
  [(1->4)-beta-D-mannuronosyl](n) = [alginate](n) [RHEA:45572]
Other members. Genes: SAMN05216186_10833 (A0A1G9CR85), SAMN05216186_10834 (A0A1G9CR87), SAMN05216186_10835 (A0A1G9CRL4), SAMN05216186_10837 (A0A1G9CRS9)
